One subsystem of EMBL GEMs Sulfurospirillum arcachonense DSM 9755, a genome-scale metabolic model of Sulfurospirillum arcachonense DSM 9755: 18 reactions and 19 genes.
The model file names no subsystems; reactions are grouped by the subsystem or pathway that their identifiers have in BiGG, VMH, KEGG or MetaCyc, so a group may be only a fragment of its pathway.

1. Adenylosuccinate synthase, EC 6.3.4.4
   L-Aspartate + GTP + IMP -> N6-(1,2-Dicarboxyethyl)-AMP + GDP + 2 H+ + Phosphate  (cytosol)
   Genes: WP_024954110.1

2. Adenylsuccinate lyase, EC 4.3.2.2
   N6-(1,2-Dicarboxyethyl)-AMP <-> AMP + Fumarate  (cytosol)
   Genes: WP_024954527.1

3. Adenylosuccinate lyase, EC 4.3.2.2
   (S)-2-[5-Amino-1-(5-phospho-D-ribosyl)imidazole-4-carboxamido]succinate <-> 5-Amino-1-(5-Phospho-D-ribosyl)imidazole-4-carboxamide + Fumarate  (cytosol)
   Genes: WP_024954527.1

4. Phosphoribosylaminoimidazolecarboxamide formyltransferase, EC 2.1.2.3
   10-Formyltetrahydrofolate + 5-Amino-1-(5-Phospho-D-ribosyl)imidazole-4-carboxamide <-> 5-Formamido-1-(5-phospho-D-ribosyl)imidazole-4-carboxamide + 5,6,7,8-Tetrahydrofolate  (cytosol)
   Genes: WP_024955672.1

5. IMP cyclohydrolase, EC 3.5.4.10
   H2O + IMP <-> 5-Formamido-1-(5-phospho-D-ribosyl)imidazole-4-carboxamide  (cytosol)
   Genes: WP_024955672.1

6. Phosphoribosylglycinamide formyltransferase, EC 2.1.2.2
   10-Formyltetrahydrofolate + N1-(5-Phospho-D-ribosyl)glycinamide <-> N2-Formyl-N1-(5-phospho-D-ribosyl)glycinamide + H+ + 5,6,7,8-Tetrahydrofolate  (cytosol)
   Genes: WP_024955942.1

7. Phosphoribosylformylglycinamidine synthase, EC 6.3.5.3
   ATP + N2-Formyl-N1-(5-phospho-D-ribosyl)glycinamide + L-Glutamine + H2O -> ADP + 2-(Formamido)-N1-(5-phospho-D-ribosyl)acetamidine + L-Glutamate + H+ + Phosphate  (cytosol)
   Genes: WP_024955640.1 or WP_024955666.1

8. Phosphoribosylaminoimidazole synthase, EC 6.3.3.1
   ATP + 2-(Formamido)-N1-(5-phospho-D-ribosyl)acetamidine -> ADP + 5-amino-1-(5-phospho-D-ribosyl)imidazole + 2 H+ + Phosphate  (cytosol)
   Genes: WP_024954545.1

9. Aspartate carbamoyltransferase, EC 2.1.3.2
   L-Aspartate + Carbamoyl phosphate -> N-Carbamoyl-L-aspartate + H+ + Phosphate  (cytosol)
   Genes: WP_024953708.1

10. Dihydroorotase, EC 3.5.2.3
   (S)-Dihydroorotate + H2O <-> N-Carbamoyl-L-aspartate + H+  (cytosol)
   Genes: WP_051505409.1

11. IMP dehydrogenase, EC 1.1.1.205
   H2O + IMP + NAD+ -> H+ + NADH + Xanthosine 5'-phosphate  (cytosol)
   Genes: WP_024953783.1 or WP_024955875.1

12. GMP synthase, EC 6.3.5.2
   ATP + L-Glutamine + H2O + Xanthosine 5'-phosphate -> AMP + L-Glutamate + GMP + 2 H+ + Diphosphate  (cytosol)
   Genes: WP_024953938.1

13. Orotidine-5'-phosphate decarboxylase, EC 4.1.1.23
   H+ + Orotidine 5'-phosphate -> CO2 + UMP  (cytosol)
   Genes: WP_024954381.1

14. Orotate phosphoribosyltransferase, EC 2.4.2.10
   Orotidine 5'-phosphate + Diphosphate <-> Orotate + 5-Phospho-alpha-D-ribose 1-diphosphate  (cytosol)
   Genes: WP_024954441.1

15. Glutamine phosphoribosyldiphosphate amidotransferase, EC 2.4.2.14
   L-Glutamine + H2O + 5-Phospho-alpha-D-ribose 1-diphosphate -> L-Glutamate + Diphosphate + 5-Phospho-beta-D-ribosylamine  (cytosol)
   Genes: WP_024954936.1

16. Phosphoribosylglycinamide synthase, EC 6.3.4.13
   ATP + Glycine + 5-Phospho-beta-D-ribosylamine <-> ADP + N1-(5-Phospho-D-ribosyl)glycinamide + H+ + Phosphate  (cytosol)
   Genes: WP_024953940.1

17. GAR transformylase-T, EC 2.1.2.-
   ATP + Formate + N1-(5-Phospho-D-ribosyl)glycinamide -> ADP + N2-Formyl-N1-(5-phospho-D-ribosyl)glycinamide + H+ + Phosphate  (cytosol)
   Genes: WP_024954132.1

18. Phosphoribosylaminoimidazolesuccinocarboxamide synthase, EC 6.3.2.6
   5-amino-1-(5-phospho-D-ribosyl)imidazole-4-carboxylate + L-Aspartate + ATP -> (S)-2-[5-Amino-1-(5-phospho-D-ribosyl)imidazole-4-carboxamido]succinate + ADP + H+ + Phosphate  (cytosol)
   Genes: WP_024955558.1 or WP_024955642.1

Subsystem: Purine and Pyrimidine Biosynthesis